Organism: Populus alba x Populus glandulosa

Receptors in cell-cell communication lists:
- Pag.A02G002558.1.v3.1: listed by PlantPhoneDB; from orthologs
- Pag.B03G001906.1.v3.1: listed by PlantPhoneDB; from orthologs
- Pag.B03G001906.2.v3.1: listed by PlantPhoneDB; from orthologs
- Pag.B03G001906.3.v3.1: listed by PlantPhoneDB; from orthologs
- Pag.B03G001906.4.v3.1: listed by PlantPhoneDB; from orthologs

Ligand: Pag.A05G001707.8.v3.1